Organism: Homo sapiens
Evidence: text mining, prediction, high-throughput screens or automatic expansion of pathway diagrams; not curated as such by hand

Text-mined or predicted regulation:
1. Transcription factors without a cited paper, each regulates transcription of [this gene product]: AHR, ASCL1, BACH1, CDX2, HES1, HNF4G, NCOA3, NFE2L2, NME2, NR5A2, PBX3, PPARG, REST, TEAD4, TFAP4, TP73, TWIST1, XBP1 [ReMap, DoRothEA confidence D]; CEBPA, CTCF, E2F1, EGR1, FOS, FOXA1, HNF4A, MITF, PRDM14, STAT1, TFAP2C, TP53, VDR [PAZAR, DoRothEA confidence D]; ESR1, GATA3 [PAZAR, ReMap, DoRothEA confidence B]; GATA2 [JASPAR, PAZAR, ReMap, DoRothEA confidence B]; MYOD1 [HOCOMOCO, ReMap, DoRothEA confidence C]; TCF4 [ARACNe-GTEx, ReMap, DoRothEA confidence C]

Target: FRMD3
Identifier: A2A2Y4
Protein name: FERM domain-containing protein 3